Pathway: Fructose and mannose metabolism - Flammeovirga sp. MY04
KEGG pathway flm00051
Organism: Flammeovirga sp. MY04 (Prokaryotes > Bacteria > Bacteroidota > Flammeovirga)
Projected from a reference pathway through KEGG orthologs, so not all of it need apply to this organism.
Class: Metabolism > Carbohydrate metabolism

GDP-Man biosynthesis, Fru-6P => GDP-Man (module M01000, complete in this genome)
Step 1: D-Fructose 6-phosphate <=> D-Mannose 6-phosphate. D-Mannose 6-phosphate <=> D-Fructose 6-phosphate (R00772, EC 5.3.1.8). Catalysed by mannose-6-phosphate isomerase: manA (MY04_0303).
Step 2: D-Mannose 6-phosphate <=> D-Mannose 1-phosphate (R01818, EC 5.4.2.8). Catalysed by phosphomannomutase: glmM (MY04_2949).
Step 3: D-Mannose 1-phosphate => GDP-mannose. GTP + D-Mannose 1-phosphate <=> Diphosphate + GDP-mannose (R00885, EC 2.7.7.13). Catalysed by mannose-1-phosphate guanylyltransferase: MY04_2881.

GDP-L-Fuc biosynthesis, GDP-Man => GDP-L-Fuc (module M01016, complete in this genome)
Step 1: GDP-mannose => GDP-4-dehydro-6-deoxy-D-mannose. GDP-mannose <=> GDP-4-dehydro-6-deoxy-D-mannose + H2O (R00888, EC 4.2.1.47). Catalysed by GDPmannose 4,6-dehydratase: gmd (MY04_0482).
Step 2: GDP-4-dehydro-6-deoxy-D-mannose => GDP-L-fucose. GDP-L-fucose + NADP+ <=> GDP-4-dehydro-6-deoxy-D-mannose + NADPH + H+ (R05692, EC 1.1.1.271). Catalysed by GDP-L-fucose synthase: MY04_0481.

Further reactions
  D-Fructose => D-Fructose 6-phosphate. ATP + D-Fructose <=> ADP + D-Fructose 6-phosphate (R00760, EC 2.7.1.4). Catalysed by fructokinase: MY04_5444.
  D-Fructose 6-phosphate => D-Fructose 1,6-bisphosphate. ATP + D-Fructose 6-phosphate <=> ADP + D-Fructose 1,6-bisphosphate (R00756, EC 2.7.1.11). Catalysed by 6-phosphofructokinase 1: MY04_0041, pfkA (MY04_3415).
  D-Fructose 1,6-bisphosphate => D-Fructose 6-phosphate. D-Fructose 1,6-bisphosphate + H2O <=> D-Fructose 6-phosphate + Orthophosphate (R00762, EC 3.1.3.11). Catalysed by fructose-1,6-bisphosphatase I: fbp (MY04_0385).
  D-Fructose 1,6-bisphosphate <=> D-Glyceraldehyde 3-phosphate. D-Fructose 1,6-bisphosphate <=> Glycerone phosphate + D-Glyceraldehyde 3-phosphate (R01068, EC 4.1.2.13). Catalysed by fructose-bisphosphate aldolase, class II: fbaA (MY04_0065), MY04_3683.
  D-Glyceraldehyde 3-phosphate <=> Glycerone phosphate (R01015, EC 5.3.1.1). Catalysed by triosephosphate isomerase (TIM): MY04_3332.
  D-Fructose 1-phosphate <=> Glycerone phosphate + D-Glyceraldehyde (R02568, EC 4.1.2.13). Catalysed by fructose-bisphosphate aldolase, class II: fbaA, MY04_3683.
  1,4-beta-D-Mannan => D-Mannose. 1,4-beta-D-Mannan + (n-1) H2O <=> n D-Mannose (R01332, EC 3.2.1.78). Catalysed by mannan endo-1,4-beta-mannosidase: MY04_5412, MY04_5418; mannan endo-1,4-beta-mannosidase: MY04_5414.
  L-Rhamnose <=> L-Rhamnulose (R02437, EC 5.3.1.14). Catalysed by L-rhamnose isomerase: MY04_5264.
  alpha-D-Glucose <=> D-Fructose (R00878, EC 5.3.1.5). Catalysed by xylose isomerase: xylA (MY04_3527).
  L-Fucose <=> L-Fuculose (R03163, EC 5.3.1.25, 5.3.1.3). Catalysed by L-fucose/D-arabinose isomerase: MY04_4462.
  L-Fuculose => L-Fuculose 1-phosphate. ATP + L-Fuculose <=> ADP + L-Fuculose 1-phosphate (R03241, EC 2.7.1.51). Catalysed by L-fuculokinase: fucK (MY04_4463).
  L-Fuculose 1-phosphate => (S)-Lactaldehyde + Glycerone phosphate. L-Fuculose 1-phosphate <=> Glycerone phosphate + (S)-Lactaldehyde (R02262, EC 4.1.2.17). Catalysed by L-fuculose-phosphate aldolase: MY04_4456.
  D-Allose 6-phosphate <=> D-Allulose 6-phosphate (R09030, EC 5.3.1.6). Catalysed by ribose 5-phosphate isomerase B: rpiB (MY04_3700).
  L-Fucono-1,5-lactone => L-Fuconate. L-Fucono-1,5-lactone + H2O <=> L-Fuconate (R10689, EC 3.1.1.120). Catalysed by L-fucono-1,5-lactonase: MY04_4583.

Other genes on the map
  MY04_4587: L-rhamnose mutarotase [K29028; EC 5.1.3.29]

Modules complete in this genome
  GDP-L-Fuc biosynthesis, GDP-Man => GDP-L-Fuc (M01016)
  GDP-Man biosynthesis, Fru-6P => GDP-Man (M01000)
